A KEGG organism pathway
Organism: Sulfurimonas marina (Prokaryotes > Bacteria > Campylobacterota > Sulfurimonas)
Projected from a reference pathway through KEGG orthologs, so not all of it need apply to this organism.
Only part of this genome's gene assignments is listed here.

## Reaction sequence 1
(1) D-Fructose 6-phosphate => D-Glucosamine 6-phosphate. L-Glutamine + D-Fructose 6-phosphate <=> L-Glutamate + D-Glucosamine 6-phosphate (R00768, EC 2.6.1.16). Catalysed by glutamine---fructose-6-phosphate transaminase (isomerizing): glmS (FJR03_03575), glmS (FJR03_06655).
(2) D-Glucosamine 6-phosphate <=> alpha-D-Glucosamine 1-phosphate. alpha-D-Glucosamine 1-phosphate <=> D-Glucosamine 6-phosphate (R02060, EC 5.4.2.10). Catalysed by phosphoglucosamine mutase: FJR03_11160.
(3) alpha-D-Glucosamine 1-phosphate => N-Acetyl-alpha-D-glucosamine 1-phosphate. Acetyl-CoA + alpha-D-Glucosamine 1-phosphate <=> CoA + N-Acetyl-alpha-D-glucosamine 1-phosphate (R05332, EC 2.3.1.157). Catalysed by bifunctional UDP-N-acetylglucosamine pyrophosphorylase / glucosamine-1-phosphate N-acetyltransferase: glmU (FJR03_05240).
(4) N-Acetyl-alpha-D-glucosamine 1-phosphate => UDP-N-acetyl-alpha-D-glucosamine. UTP + N-Acetyl-alpha-D-glucosamine 1-phosphate <=> Diphosphate + UDP-N-acetyl-alpha-D-glucosamine (R00416, EC 2.7.7.23). Catalysed by bifunctional UDP-N-acetylglucosamine pyrophosphorylase / glucosamine-1-phosphate N-acetyltransferase: glmU.
(5) UDP-N-acetyl-alpha-D-glucosamine => UDP-N-acetyl-3-(1-carboxyvinyl)-D-glucosamine. Phosphoenolpyruvate + UDP-N-acetyl-alpha-D-glucosamine <=> UDP-N-acetyl-3-(1-carboxyvinyl)-D-glucosamine + Orthophosphate (R00660, EC 2.5.1.7). Catalysed by UDP-N-acetylglucosamine 1-carboxyvinyltransferase: murA (FJR03_03090).
(6) UDP-N-acetyl-3-(1-carboxyvinyl)-D-glucosamine => UDP-N-acetylmuramate. UDP-N-acetylmuramate + NAD+ <=> UDP-N-acetyl-3-(1-carboxyvinyl)-D-glucosamine + NADH + H+ (R03191, EC 1.3.1.98). Catalysed by UDP-N-acetylmuramate dehydrogenase: FJR03_00515. Alternatively: UDP-N-acetylmuramate + NADP+ <=> UDP-N-acetyl-3-(1-carboxyvinyl)-D-glucosamine + NADPH + H+ (R03192, EC 1.3.1.98). Catalysed by UDP-N-acetylmuramate dehydrogenase: FJR03_00515.

## Reaction sequence 2
(1) D-Fructose 6-phosphate <=> D-Mannose 6-phosphate. D-Mannose 6-phosphate <=> D-Fructose 6-phosphate (R00772, EC 5.3.1.8). Catalysed by mannose-1-phosphate guanylyltransferase / mannose-6-phosphate isomerase: FJR03_06805.
(2) D-Mannose 6-phosphate <=> D-Mannose 1-phosphate (R01818, EC 5.4.2.8). Catalysed by phosphomannomutase / phosphoglucomutase: FJR03_08170; mannose-1-phosphate guanylyltransferase / phosphomannomutase: FJR03_11290.
(3) D-Mannose 1-phosphate <=> GDP-mannose. GTP + D-Mannose 1-phosphate <=> Diphosphate + GDP-mannose (R00885, EC 2.7.7.13). Catalysed by mannose-1-phosphate guanylyltransferase / mannose-6-phosphate isomerase: FJR03_06805; mannose-1-phosphate guanylyltransferase / phosphomannomutase: FJR03_11290.

## Reaction sequence 3 (genes listed for only part of it)
(1) 1,6-Anhydro-N-acetyl-beta-muramate => N-Acetylmuramic acid 6-phosphate. ATP + 1,6-Anhydro-N-acetyl-beta-muramate + H2O <=> ADP + N-Acetylmuramic acid 6-phosphate (R12755, EC 2.7.1.170). Catalysed by anhydro-N-acetylmuramic acid kinase: FJR03_10775.
(2) N-Acetylmuramic acid 6-phosphate => N-Acetylmuramate. Reaction R11785.
(3) N-Acetylmuramate => N-Acetylmuramic acid alpha-1-phosphate. N-Acetylmuramate + ATP <=> N-Acetylmuramic acid alpha-1-phosphate + ADP (R11024, EC 2.7.1.221). Catalysed by N-acetylmuramate 1-kinase: FJR03_10780.
(4) N-Acetylmuramic acid alpha-1-phosphate => UDP-N-acetylmuramate. N-Acetylmuramic acid alpha-1-phosphate + UTP <=> UDP-N-acetylmuramate + Diphosphate (R11025, EC 2.7.7.99). Catalysed by N-acetyl-alpha-D-muramate 1-phosphate uridylyltransferase: FJR03_10785.

## Reaction sequence 4 (genes listed for only part of it)
(1) alpha-D-Glucose => alpha-D-Glucose 6-phosphate. Reaction R01786 or R02189.
(2) alpha-D-Glucose 6-phosphate <=> D-Glucose 1-phosphate. D-Glucose 1-phosphate <=> alpha-D-Glucose 6-phosphate (R00959, EC 5.4.2.2). Catalysed by phosphomannomutase / phosphoglucomutase: FJR03_08170.
(3) D-Glucose 1-phosphate <=> UDP-glucose. UTP + D-Glucose 1-phosphate <=> Diphosphate + UDP-glucose (R00289, EC 2.7.7.9). Catalysed by UTP--glucose-1-phosphate uridylyltransferase: galU (FJR03_03620).

## Further reactions
  alpha-D-Galactose 1-phosphate <=> UDP-alpha-D-galactose. UDP-glucose + alpha-D-Galactose 1-phosphate <=> D-Glucose 1-phosphate + UDP-alpha-D-galactose (R00955, EC 2.7.7.12). Catalysed by UDPglucose--hexose-1-phosphate uridylyltransferase: galT (FJR03_11275).
  UDP-glucose <=> UDP-alpha-D-galactose (R00291, EC 5.1.3.2). Catalysed by UDP-glucose 4-epimerase: galE (FJR03_00675).
  N-Acetyl-D-glucosamine => N-Acetyl-alpha-D-glucosamine 1-phosphate. N-Acetyl-D-glucosamine + ATP <=> N-Acetyl-alpha-D-glucosamine 1-phosphate + ADP (R08968, EC 2.7.1.162, 2.7.1.-). Catalysed by N-acetylmuramate 1-kinase: FJR03_10780.
  alpha-D-Glucose 6-phosphate <=> beta-D-Fructose 6-phosphate (R02740, EC 5.3.1.9). Catalysed by glucose-6-phosphate isomerase: FJR03_03625.
  alpha-D-Glucose 6-phosphate <=> D-Fructose 6-phosphate (R13199, EC 5.3.1.9). Catalysed by glucose-6-phosphate isomerase: FJR03_03625.
  D-Glucose 1-phosphate => dTDP-glucose. dTTP + D-Glucose 1-phosphate <=> Diphosphate + dTDP-glucose (R02328, EC 2.7.7.24). Catalysed by glucose-1-phosphate thymidylyltransferase: rfbA (FJR03_03295).

The pathway described above: Amino sugar and nucleotide sugar metabolism - Sulfurimonas marina
KEGG pathway smax00520
Class: Metabolism > Glycan biosynthesis and metabolism

## Modules complete in this genome
  UDP-GlcNAc biosynthesis, prokaryotes, Fru-6P => UDP-GlcNAc (M00909)
  UDP-MurNAc biosynthesis, Fru-6P => UDP-MurNAc (M00995)
  GDP-Man biosynthesis, Fru-6P => GDP-Man (M01000)
